7-cyano-7-deazaguanine biosynthesis in Roseivirga ehrenbergii

Class: Purine metabolism. Proteins placed by automatic annotation (unreviewed entries).

Member: 6-carboxytetrahydropterin synthase (EC 4.1.2.50). Genes: MB14_16810 (A0A150XND2), MB14_15325 (A0A150XP96)
  7,8-dihydroneopterin 3'-triphosphate + H2O = 6-carboxy-5,6,7,8-tetrahydropterin + triphosphate + acetaldehyde + 2 H(+) [RHEA:27966]
Member: 7-carboxy-7-deazaguanine synthase (EC 4.3.99.3). Genes: queE (MB14_14800, A0A150XQQ6)
  6-carboxy-5,6,7,8-tetrahydropterin + H(+) = 7-carboxy-7-carbaguanine + NH4(+) [RHEA:27974]
